Chryseoglobus sp. 28M-23
========================

Carbohydrate-active enzymes of this genome, by CAZy family (locus or protein name [GenBank protein]).
Taxonomy ID: 2772253
Lineage: cellular organisms; Bacteria; Bacillati; Actinomycetota; Actinomycetes; Micrococcales; Microbacteriaceae; Microcella; unclassified Microcella
Glycoside Hydrolases (GH) in 21 proteins; GlycosylTransferases (GT) in 30 proteins; Carbohydrate Esterases (CE) in 1 proteins; Carbohydrate-Binding Modules (CBM) in 6 proteins

GH1
  IE160_10820 [QOD93395.1]
  IE160_00620 [QOD93785.1]
GH3
  IE160_08130 [QOD92920.1]
  IE160_02005 [QOD94032.1]
GH4
  IE160_01950 [QOD94023.1]
GH5
  IE160_02535 [QOD94131.1]
GH13
  IE160_06460 (TreS) [QOD92630.1]
  IE160_09165 [QOD93102.1]
  IE160_08585 [QOD94915.1]
  IE160_12135 (TreY) [QOD94974.1]
  IE160_11040 [QOD93431.1]
GH15
  IE160_08400 [QOD92969.1]
  IE160_07010 [QOD92718.1]
GH31
  IE160_08395 [QOD92968.1]
GH92
  IE160_07045 [QOD92725.1]
GHnc
  IE160_11060 [QOD94959.1]
GT2
  IE160_06640 [QOD92659.1]
  IE160_09995 [QOD93250.1]
  IE160_05890 [QOD94710.1]
  IE160_09945 [QOD93241.1]
  IE160_02960 (MftF) [QOD94209.1]
  IE160_11915 [QOD93585.1]
  IE160_09940 [QOD93240.1]
  IE160_08780 [QOD93036.1]
  IE160_09425 [QOD93147.1]
  IE160_09905 [QOD93233.1]
GT2+GT4
  IE160_09975 [QOD93246.1]
GT4
  IE160_06440 (GlgA) [QOD92626.1]
  IE160_06470 [QOD92632.1]
  IE160_07050 [QOD92726.1]
  IE160_05520 [QOD94857.1]
  IE160_09935 [QOD93239.1]
  IE160_09960 [QOD93243.1]
  IE160_10040 [QOD93258.1]
  IE160_09915 [QOD93235.1]
  IE160_10255 [QOD94946.1]
  IE160_09900 [QOD93232.1]
GT20
  IE160_03480 [QOD94298.1]
GT28
  IE160_06855 [QOD92695.1]
GT35
  IE160_09160 (GlgP) [QOD93101.1]
GT39
  IE160_02560 [QOD94136.1]
GT51
  IE160_01600 [QOD93959.1]
GT119
  IE160_06860 (FtsW) [QOD94886.1]
  IE160_00110 [QOD94761.1]
GTnc
  IE160_09795 [QOD93212.1]
CE9
  IE160_01525 (NagA) [QOD93947.1]
CBM48+GH13
  IE160_09115 (GlgX) [QOD93093.1]
  IE160_09170 (GlgB) [QOD93103.1]
  IE160_12140 (GlgX) [QOD93628.1]
  IE160_12130 (TreZ) [QOD93627.1]
CBM50
  IE160_07715 [QOD92844.1]
CBM50+CBM50+GH184
  IE160_06920 [QOD94890.1]